Organism: Mycena sanguinolenta. Proteins placed by automatic annotation (unreviewed entries).

Sub-pathway: protein N(6)-(lipoyl)lysine from octanoyl-[acyl-carrier-protein]
Step 2 of 2: lipoyl synthase (EC 2.8.1.8). Genes: MSAN_02150300 (A0A8H6XFA2)
  [[Fe-S] cluster scaffold protein carrying a second [4Fe-4S](2+) cluster] + N(6)-octanoyl-L-lysyl-[protein] + 2 oxidized [2Fe-2S]-[ferredoxin] + 2 S-adenosyl-L-methionine + 4 H(+) = [[Fe-S] cluster scaffold protein] + N(6)-[(R)-dihydrolipoyl]-L-lysyl-[protein] + 4 Fe(3+) + 2 hydrogen sulfide + 2 5'-deoxyadenosine + 2 L-methionine + 2 reduced [2Fe-2S]-[ferredoxin] [RHEA:16585]

Not placed at a step:
Other members. Genes: MSAN_01270300 (A0A8H6YHW1)

Pathway: protein lipoylation via endogenous pathway (protein modification) in Mycena sanguinolenta.
